Pathway: Aminobenzoate degradation - Vreelandella sulfidaeris
KEGG pathway hsr00627
Organism: Vreelandella sulfidaeris (Prokaryotes > Bacteria > other Gammaproteobacteria > Vreelandella)
The steps and any description are KEGG's general ones. This genome's genes are matched to them by orthology.
Class: Metabolism > Xenobiotics biodegradation and metabolism

[Reactions]
* Benzoyl phosphate => Benzoate. Benzoyl phosphate + H2O <=> Benzoate + Orthophosphate (R01421, EC 3.6.1.7). Catalysed by acylphosphatase: HSBAA_31930.
* 4-Hydroxy-3-methoxy-benzaldehyde => Vanillate. 4-Hydroxy-3-methoxy-benzaldehyde + NAD+ + H2O <=> Vanillate + NADH + H+ (R05699, EC 1.2.1.67). Catalysed by vanillin dehydrogenase: HSBAA_65010.
* Vanillate => 3,4-Dihydroxybenzoate. Vanillate + Oxygen + NADH + H+ <=> 3,4-Dihydroxybenzoate + NAD+ + H2O + Formaldehyde (R05274, EC 1.14.13.82). Catalysed by vanillate monooxygenase ferredoxin subunit: HSBAA_65210.
* Phenol => Catechol. Phenol + Oxygen + NADPH + H+ <=> Catechol + NADP+ + H2O (R00815, EC 1.14.13.7). Catalysed by phenol 2-monooxygenase (NADPH): HSBAA_48470.
* Phenol => 4-Hydroxybenzoate. 4-Hydroxybenzoate <=> Phenol + CO2 (R01238, EC 4.1.1.61). Catalysed by flavin prenyltransferase: HSBAA_38200.
* Benzamide => Benzoate. Benzamide + H2O <=> Benzoate + Ammonia (R05590, EC 3.5.1.4). Catalysed by amidase: gatA_1 (HSBAA_22630).
